Lipid IV(A) biosynthesis in Dickeya poaceiphila

Class: Glycolipid biosynthesis. Proteins placed by automatic annotation (unreviewed entries).

Sub-pathway: lipid IV(A) from (3R)-3-hydroxytetradecanoyl-[acyl-carrier-protein] and UDP-N-acetyl-alpha-D-glucosamine
Step 1 of 6: acyl-[acyl-carrier-protein]--UDP-N-acetylglucosamine O-acyltransferase (EC 2.3.1.129). Genes: lpxA (Dpoa569_0002804, A0A5B8I9K9)
  a (3R)-hydroxyacyl-[ACP] + UDP-N-acetyl-alpha-D-glucosamine = a UDP-3-O-[(3R)-3-hydroxyacyl]-N-acetyl-alpha-D-glucosamine + holo-[ACP] [RHEA:67812]
Step 2 of 6: UDP-3-O-acyl-N-acetylglucosamine deacetylase (EC 3.5.1.108). Genes: lpxC (Dpoa569_0000632, A0A5B8I2G3)
  a UDP-3-O-[(3R)-3-hydroxyacyl]-N-acetyl-alpha-D-glucosamine + H2O = a UDP-3-O-[(3R)-3-hydroxyacyl]-alpha-D-glucosamine + acetate [RHEA:67816]
Step 3 of 6: UDP-3-O-(3-hydroxymyristoyl)glucosamine N-acyltransferase (EC 2.3.1.191). Genes: lpxD (Dpoa569_0002806, A0A5B8HNV4)
  a UDP-3-O-[(3R)-3-hydroxyacyl]-alpha-D-glucosamine + a (3R)-hydroxyacyl-[ACP] = a UDP-2-N,3-O-bis[(3R)-3-hydroxyacyl]-alpha-D-glucosamine + holo-[ACP] + H(+) [RHEA:53836]
  UDP-3-O-[(3R)-3-hydroxytetradecanoyl]-alpha-D-glucosamine + (3R)-hydroxytetradecanoyl-[ACP] = UDP-2-N,3-O-bis[(3R)-3-hydroxytetradecanoyl]-alpha-D-glucosamine + holo-[ACP] + H(+) [RHEA:17817]
Step 4 of 6: UDP-2,3-diacylglucosamine diphosphatase (EC 3.6.1.54). Genes: lpxH (Dpoa569_0001020, A0A5B8I8D5)
  UDP-2-N,3-O-bis[(3R)-3-hydroxytetradecanoyl]-alpha-D-glucosamine + H2O = 2-N,3-O-bis[(3R)-3-hydroxytetradecanoyl]-alpha-D-glucosaminyl 1-phosphate + UMP + 2 H(+) [RHEA:25213]
Step 5 of 6: lipid-A-disaccharide synthase (EC 2.4.1.182). Genes: lpxB (Dpoa569_0002803, A0A5B8I7P7)
  a lipid X + a UDP-2-N,3-O-bis[(3R)-3-hydroxyacyl]-alpha-D-glucosamine = a lipid A disaccharide + UDP + H(+) [RHEA:67828]
  2-N,3-O-bis[(3R)-3-hydroxytetradecanoyl]-alpha-D-glucosaminyl 1-phosphate + UDP-2-N,3-O-bis[(3R)-3-hydroxytetradecanoyl]-alpha-D-glucosamine = lipid A disaccharide (E. coli) + UDP + H(+) [RHEA:22668]
Step 6 of 6: tetraacyldisaccharide 4'-kinase (EC 2.7.1.130). Genes: lpxK (Dpoa569_0002096, A0A5B8I8V4)
  a lipid A disaccharide + ATP = a lipid IVA + ADP + H(+) [RHEA:67840]
